DTTP biosynthesis in Onchocerca ochengi

Class: Pyrimidine metabolism. Proteins placed by automatic annotation (unreviewed entries).

Member: thymidylate synthase (EC 2.1.1.45). Genes: NOO_LOCUS608 (A0A182DY67)
  dUMP + (6R)-5,10-methylene-5,6,7,8-tetrahydrofolate = 7,8-dihydrofolate + dTMP [RHEA:12104]
